EMBL GEMs Litoreibacter janthinus DSM 26921: TCA cycle
Organism: Litoreibacter janthinus DSM 26921
3 reactions and 6 genes.
The model file names no subsystems; reactions are grouped by the subsystem or pathway that their identifiers have in BiGG, VMH, KEGG or MetaCyc, so a group may be only a fragment of its pathway.

reaction | equation | compartment | EC | gene rule | PMID
Pyruvate carboxylase | ATP + Bicarbonate + Pyruvate → ADP + H+ + Oxaloacetate + Phosphate | cytosol | 6.4.1.1 | WP_090218694.1 | -
Pyruvate dehydrogenase (dihydrolipoamide dehydrogenase) reversible | NAD+ + Dihydrolipoamide → H+ + NADH + Lipoamide | cytosol | 1.8.1.4 | WP_090214092.1 or WP_090216830.1 or WP_090216899.1 or WP_090219589.1 | -
Oxoglutarate dehydrogenase (lipoamide) | 2-Oxoglutarate + H+ + Lipoamide ⇌ CO2 + S Succinyldihydrolipoamide | cytosol | 1.2.4.2 | WP_090214104.1 | -